TRNA-queuosine biosynthesis in Paenibacillus algorifonticola

Class: tRNA modification. Proteins placed by automatic annotation (unreviewed entries).

Member: preQ1 synthase (EC 1.7.1.13). Genes: queF (SAMN04487969_13747, A0A1I2IK13)
  7-aminomethyl-7-carbaguanine + 2 NADP(+) = 7-cyano-7-carbaguanine + 2 NADPH + 3 H(+) [RHEA:13409]
Member: tRNA-guanosine(34) preQ1 transglycosylase (EC 2.4.2.29). Genes: tgt (SAMN04487969_10336, A0A1I2AZ41)
  7-aminomethyl-7-carbaguanine + guanosine(34) in tRNA = 7-aminomethyl-7-carbaguanosine(34) in tRNA + guanine [RHEA:24104]
Member: S-adenosylmethionine:tRNA ribosyltransferase-isomerase (EC 2.4.99.17). Genes: queA (SAMN04487969_10337, A0A1I2AYU9)
  7-aminomethyl-7-carbaguanosine(34) in tRNA + S-adenosyl-L-methionine = epoxyqueuosine(34) in tRNA + adenine + L-methionine + 2 H(+) [RHEA:32155]
